CDP-diacylglycerol biosynthesis in Rhizopus microsporus ATCC 52813

Class: Phospholipid metabolism. Proteins placed by automatic annotation (unreviewed entries).

Sub-pathway: CDP-diacylglycerol from sn-glycerol 3-phosphate
Step 3 of 3: phosphatidate cytidylyltransferase (EC 2.7.7.41). Genes: RHIMIDRAFT_204286 (A0A2G4SRB6), RHIMIDRAFT_250817 (A0A2G4SY00), RHIMIDRAFT_233284 (A0A2G4TA35)
  a 1,2-diacyl-sn-glycero-3-phosphate + CTP + H(+) = a CDP-1,2-diacyl-sn-glycerol + diphosphate [RHEA:16229]

Not placed at a step:
Other members. Genes: RHIMIDRAFT_219300 (A0A2G4SJ41)
